D-tagatose 6-phosphate degradation in Anoxybacillus tengchongensis

Class: Carbohydrate metabolism. Proteins placed by automatic annotation (unreviewed entries).

Sub-pathway: D-glyceraldehyde 3-phosphate and glycerone phosphate from D-tagatose 6-phosphate
Step 1 of 2: tagatose-6-phosphate kinase (EC 2.7.1.144). Genes: HNQ82_001658 (A0A7W9YR50)
  D-tagatofuranose 6-phosphate + ATP = D-tagatofuranose 1,6-bisphosphate + ADP + H(+) [RHEA:12420]
